Organism: Fragaria vesca
Source: MapMan bin assignment (PLAZA 5.0)

TORC complex (3):
FvH4_2g03080, FvH4_6g10400, FvH4_6g23200

Kinase substrates (6):
FvH4_5g07111, FvH4_2g23201, FvH4_6g09640, FvH4_5g07020, FvH4_2g12790, FvH4_5g16040

Protein kinase (1):
FvH4_7g34270

MapMan bin: Multi-process regulation > TOR (Target Of Rapamycin) signalling
Identifier: 27.10
Parent bin: Multi-process regulation
Child terms with annotated genes: Multi-process regulation > TOR (Target Of Rapamycin) signalling > TORC complex (3); Multi-process regulation > TOR (Target Of Rapamycin) signalling > TOR kinase substrates (6); Multi-process regulation > TOR (Target Of Rapamycin) signalling > protein kinase (YAK1) (1)
